Organism: Baudoinia panamericana UAMH 10762. Proteins placed by automatic annotation (unreviewed entries).

Sub-pathway: D-glyceraldehyde 3-phosphate and acetaldehyde from 2-deoxy-alpha-D-ribose 1-phosphate
Step 2 of 2: deoxyribose-phosphate aldolase (EC 4.1.2.4). Genes: BAUCODRAFT_67490 (M2LU21)
  2-deoxy-D-ribose 5-phosphate = D-glyceraldehyde 3-phosphate + acetaldehyde [RHEA:12821]

Pathway: 2-deoxy-D-ribose 1-phosphate degradation (carbohydrate degradation) in Baudoinia panamericana UAMH 10762.
